# Lipid metabolism > fatty acid biosynthesis > acetyl-CoA generation > plastidial pyruvate dehydrogenase complex > E1 pyruvate dehydrogenase subcomplex > subunit beta

Organism: Capsicum annuum
Source: MapMan bin assignment (PLAZA 5.0)

Genes assigned to this bin (2):
- CAN.G68.10
- CAN.G880.3

Identifier: 5.1.2.2.1.2
Parent bin: Lipid metabolism > fatty acid biosynthesis > acetyl-CoA generation > plastidial pyruvate dehydrogenase complex > E1 pyruvate dehydrogenase subcomplex
